One subsystem of EMBL GEMs Pasteurella bettyae CCUG 2042, a genome-scale metabolic model of Pasteurella bettyae CCUG 2042: 6 reactions and 11 genes.
The model file names no subsystems; reactions are grouped by the subsystem or pathway that their identifiers have in BiGG, VMH, KEGG or MetaCyc, so a group may be only a fragment of its pathway.

1. 2-Oxogluterate dehydrogenase, EC 2.3.1.61
   2-Oxoglutarate + CoA + NAD+ -> CO2 + NADH + Succinyl-CoA  (cytosol)
   Genes: WP_005760963.1 and WP_005760975.1 and WP_005761046.1

2. Succinyl-CoA synthetase (ADP-forming), EC 6.2.1.5
   ATP + CoA + Succinate <-> ADP + Phosphate + Succinyl-CoA  (cytosol)
   Genes: WP_005760983.1 and WP_005760988.1

3. Fumarate reductase
   Fumarate + Menaquinol 8 -> Menaquinone 8 + Succinate  (cytosol)
   Genes: WP_005761586.1 and WP_005761615.1 and WP_040596554.1 and WP_081484411.1

4. Fumarate reductase, EC 1.3.99.1
   2-Demethylmenaquinol 8 + Fumarate -> 2-Demethylmenaquinone 8 + Succinate  (cytosol)
   Genes: WP_005761586.1 and WP_005761615.1 and WP_040596554.1 and WP_081484411.1

5. Fumarase, EC 4.2.1.2
   Fumarate + H2O <-> L-Malate  (cytosol)
   Genes: WP_005761578.1

6. Malate dehydrogenase, EC 1.1.1.37
   L-Malate + NAD+ <-> H+ + NADH + Oxaloacetate  (cytosol)
   Genes: WP_005760117.1

Genes: WP_005760963.1, WP_005760975.1, WP_005761046.1, WP_005761586.1, WP_005761615.1, WP_040596554.1, WP_081484411.1, WP_005761578.1, WP_005760117.1, WP_005760983.1, WP_005760988.1

Subsystem: Citric Acid Cycle